Thiamine diphosphate biosynthesis in Candidatus Venteria ishoeyi

Class: Cofactor biosynthesis. Proteins placed by automatic annotation (unreviewed entries).

Sub-pathway: thiamine phosphate from 4-amino-2-methyl-5-diphosphomethylpyrimidine and 4-methyl-5-(2-phosphoethyl)-thiazole
Step 1 of 1: thiamine phosphate synthase (EC 2.5.1.3). Genes: thiE_1 (MBHS_00263, A0A1H6F2N3)
  2-[(2R,5Z)-2-carboxy-4-methylthiazol-5(2H)-ylidene]ethyl phosphate + 4-amino-2-methyl-5-(diphosphooxymethyl)pyrimidine + 2 H(+) = thiamine phosphate + CO2 + diphosphate [RHEA:47844]
  4-methyl-5-(2-phosphooxyethyl)-thiazole + 4-amino-2-methyl-5-(diphosphooxymethyl)pyrimidine + H(+) = thiamine phosphate + diphosphate [RHEA:22328]
  2-(2-carboxy-4-methylthiazol-5-yl)ethyl phosphate + 4-amino-2-methyl-5-(diphosphooxymethyl)pyrimidine + 2 H(+) = thiamine phosphate + CO2 + diphosphate [RHEA:47848]

Sub-pathway: thiamine diphosphate from thiamine phosphate
Step 1 of 1: thiamine-phosphate kinase (EC 2.7.4.16). Genes: thiL (MBHS_03507, A0A1H6FE65)
  thiamine phosphate + ATP = thiamine diphosphate + ADP [RHEA:15913]

Not placed at a step:
Member: phosphomethylpyrimidine synthase (EC 4.1.99.17). Genes: thiC_2 (MBHS_03835, A0A1H6FCZ4)
  5-amino-1-(5-phospho-beta-D-ribosyl)imidazole + S-adenosyl-L-methionine = 4-amino-2-methyl-5-(phosphooxymethyl)pyrimidine + CO + 5'-deoxyadenosine + formate + L-methionine + 3 H(+) [RHEA:24840]
Other members. Genes: hcnC (MBHS_01038, A0A1H6F892), thiD_1 (MBHS_03324, A0A1H6FDQ1)
